# Lipid metabolism > galactolipid and sulfolipid biosynthesis > phosphatidate phosphatase

Organism: Triticum aestivum
Source: MapMan bin assignment (PLAZA 5.0)

Genes assigned to this bin (6):
- LOC123059257 (phosphatidate phosphatase PAH1)
- LOC123086074 (uncharacterized LOC123086074)
- LOC123092117 (phosphatidate phosphatase PAH1)
- LOC123097443 (uncharacterized LOC123097443)
- LOC123136184 (phosphatidate phosphatase PAH1)
- LOC123182280 (phosphatidate phosphatase PAH1)

Identifier: 5.3.1
Parent bin: Lipid metabolism > galactolipid and sulfolipid biosynthesis
